EMBL GEMs Tissierella praeacuta DSM 18095: Glutamate metabolism
Organism: Tissierella praeacuta DSM 18095
3 reactions and 2 genes.
The model file names no subsystems; reactions are grouped by the subsystem or pathway that their identifiers have in BiGG, VMH, KEGG or MetaCyc, so a group may be only a fragment of its pathway.

- L-Glutamine + H2O -> L-Glutamate + Ammonium in the cytosol. Glutaminase (EC 6.3.5.5), encoded by glsA [WP_072971392_1].
- L-Glutamate + H2O + NAD+ -> 2-Oxoglutarate + H+ + NADH + Ammonium in the cytosol. Glutamate dehydrogenase  NAD (EC 1.4.1.4), encoded by DYH41_RS03000 [WP_072976427_1].
- L-Glutamate + H2O + NADP+ <-> 2-Oxoglutarate + H+ + NADPH + Ammonium in the cytosol. Glutamate dehydrogenase (NADP) (EC 1.4.1.4), encoded by DYH41_RS03000 [WP_072976427_1].